A KEGG organism pathway
Organism: Allostella sp. ATCC 35155 (Prokaryotes > Bacteria > Alphaproteobacteria > Allostella)
Derived from the reference map by orthology, which does not show that the pathway is active here.

[Genes]
mutS (STAQ_49410): DNA mismatch repair protein MutS [K03555]
mutL (STAQ_47830): DNA mismatch repair protein MutL [K03572]
uvrD1 (STAQ_42660): DNA helicase [K03657; EC 5.6.2.4]
STAQ_05530: DNA helicase [K03657; EC 5.6.2.4]
xseA (STAQ_03750): exodeoxyribonuclease 7 large subunit [K03601; EC 3.1.11.6]
xseB (STAQ_39850): exodeoxyribonuclease 7 small subunit [K03602; EC 3.1.11.6]
STAQ_24830: single-stranded-DNA-specific exonuclease RecJ [K07462; EC 3.1.-.-]
ssb (STAQ_33900): single-stranded DNA-binding protein [K03111]
STAQ_24220: DNA-directed DNA polymerase [K02337; EC 2.7.7.7]
STAQ_08860: DNA polymerase III subunit beta [K02338; EC 2.7.7.7]
dnaX (STAQ_47100): DNA polymerase III subunit gamma/tau [K02343; EC 2.7.7.7]
holA (STAQ_48520): DNA polymerase III subunit delta [K02340; EC 2.7.7.7]
STAQ_23480: DNA polymerase III subunit delta' [K02341; EC 2.7.7.7]
STAQ_48310: DNA polymerase III subunit epsilon [K02342; EC 2.7.7.7]
STAQ_16940: DNA polymerase III subunit chi [K02339; EC 2.7.7.7]
ligA (STAQ_05600): DNA ligase [K01972; EC 6.5.1.2]
STAQ_27900: hypothetical protein [K06223; EC 2.1.1.72]

Name of this pathway: Mismatch repair - Allostella sp. ATCC 35155
KEGG pathway stel03430
Class: Genetic Information Processing > Replication and repair
